# Predicted complex AVL9-GPLD1-LRRC4B-NRXN3 and others
Organism: Homo sapiens
Complex Portal accession: CPX-25095

Components:
GPLD1 (Phosphatidylinositol-glycan-specific phospholipase D, UniProt P80108)
AVL9 (Late secretory pathway protein AVL9 homolog, UniProt Q8NBF6)
TAFA4 (Chemokine-like protein TAFA-4, UniProt Q96LR4)
TM7SF3 (Transmembrane 7 superfamily member 3, UniProt Q9NS93)
LRRC4B (Leucine-rich repeat-containing protein 4B, UniProt Q9NT99)
NRXN3 (Neurexin-3, UniProt Q9Y4C0)

hu.MAP: huMAP3_06856.1
Evidence: machine learning method evidence used in automatic assertion (ECO:0008004)